seleno-amino acid biosynthesis (plants) in Halopteris paniculata
Subsystem of phaeogem Halopteris paniculata, a genome-scale metabolic model of Halopteris paniculata. It holds 4 reactions and 18 genes.

- L-selenocystathionine + H2O -> seleno-L-homocysteine + pyruvate + ammonium in the cytosol. Selenocystathionine L-homocysteine-lyase (deaminating), encoded by (H_paniculata_contig10129_107_1) or (H_paniculata_contig13026_1898_1) or (H_paniculata_contig36468_9654_1) or (H_paniculata_contig3454_9219_1) or (H_paniculata_contig6691_14583_1) or (H_paniculata_contig23541_6357_1).
- seleno-L-homocysteine + 5-methyltetrahydropteroyl tri-L-glutamate -> L-selenomethionine + tetrahydropteroyl tri-L-glutamate in the cytosol. RXN-12730, encoded by H_paniculata_contig7986_16005_1.
- L-serine + acetyl-CoA -> O-acetyl-L-serine + CoA in the cytosol. serine O-acetyltransferase, encoded by (H_paniculata_contig1871_4632_1) or (H_paniculata_contig2910_7938_1) or (H_paniculata_contig1248_1554_1) or (H_paniculata_contig8460_16455_1) or (H_paniculata_contig2179_5762_1 and H_paniculata_contig2179_5761_1) or (H_paniculata_contig2619_7155_1).
- O-acetyl-L-serine + hydrogen selenide -> L-selenocysteine + acetate + H+ in the cytosol. O3-Acetyl-L-serine acetate-lyase (adding hydrogen sulfide), encoded by (H_paniculata_contig2702_7394_1) or (H_paniculata_contig538_12809_1) or (H_paniculata_contig13409_2129_1) or (H_paniculata_contig42608_10890_1).